A KEGG organism pathway
Organism: Thermotoga sp. RQ2 (Prokaryotes > Bacteria > Thermotogota > Thermotoga)
Derived from the reference map by orthology, which does not show that the pathway is active here.

[Reaction sequence 1]
1) L-Glutamate => N-Acetyl-L-glutamate. Acetyl-CoA + L-Glutamate <=> CoA + N-Acetyl-L-glutamate (R00259, EC 2.3.1.1). Catalysed by glutamate N-acetyltransferase / amino-acid N-acetyltransferase: TRQ2_1042.
2) N-Acetyl-L-glutamate => N-Acetyl-L-glutamate 5-phosphate. ATP + N-Acetyl-L-glutamate <=> ADP + N-Acetyl-L-glutamate 5-phosphate (R02649, EC 2.7.2.8). Catalysed by acetylglutamate kinase: TRQ2_1041.
3) N-Acetyl-L-glutamate 5-phosphate => N-Acetyl-L-glutamate 5-semialdehyde. N-Acetyl-L-glutamate 5-semialdehyde + Orthophosphate + NADP+ <=> N-Acetyl-L-glutamate 5-phosphate + NADPH + H+ (R03443, EC 1.2.1.38). Catalysed by N-acetyl-gamma-glutamyl-phosphate reductase: TRQ2_1043.
4) N-Acetyl-L-glutamate 5-semialdehyde => N-Acetylornithine. N-Acetylornithine + 2-Oxoglutarate <=> N-Acetyl-L-glutamate 5-semialdehyde + L-Glutamate (R02283, EC 2.6.1.11). Catalysed by acetylornithine/N-succinyldiaminopimelate aminotransferase: TRQ2_1040.
5) N-Acetylornithine <=> L-Ornithine. N-Acetylornithine + L-Glutamate <=> L-Ornithine + N-Acetyl-L-glutamate (R02282, EC 2.3.1.35). Catalysed by glutamate N-acetyltransferase / amino-acid N-acetyltransferase: TRQ2_1042.

[Reaction sequence 2]
1) Carbamoyl phosphate + L-Ornithine => L-Citrulline. Carbamoyl phosphate + L-Ornithine <=> Orthophosphate + L-Citrulline (R01398, EC 2.1.3.3). Catalysed by ornithine carbamoyltransferase: TRQ2_1719.
2) L-Citrulline + L-Aspartate => N-(L-Arginino)succinate. ATP + L-Citrulline + L-Aspartate <=> AMP + Diphosphate + N-(L-Arginino)succinate (R01954, EC 6.3.4.5). Catalysed by argininosuccinate synthase: TRQ2_1045.
3) N-(L-Arginino)succinate => L-Arginine + Fumarate. N-(L-Arginino)succinate <=> Fumarate + L-Arginine (R01086, EC 4.3.2.1). Catalysed by argininosuccinate lyase: TRQ2_1044.

[Reaction sequence 3 (genes listed for only part of it)]
1) Ammonia => L-Glutamine. ATP + L-Glutamate + Ammonia <=> ADP + Orthophosphate + L-Glutamine (R00253, EC 6.3.1.2). Catalysed by glutamine synthetase: TRQ2_1837.
2) L-Glutamine => Carbamoyl phosphate. 2 ATP + L-Glutamine + HCO3- + H2O <=> 2 ADP + Orthophosphate + L-Glutamate + Carbamoyl phosphate (R00575, EC 6.3.5.5). Catalysed by carbamoyl-phosphate synthase large subunit: TRQ2_0380; carbamoyl-phosphate synthase small subunit: TRQ2_0379.
3) Carbamoyl phosphate => L-Citrulline. Reaction R01398 (TRQ2_1719), as in step 1 of reaction sequence 2.
4) L-Citrulline => N-(L-Arginino)succinate. Reaction R01954 (TRQ2_1045), as in step 2 of reaction sequence 2.
5) N-(L-Arginino)succinate => L-Arginine. Reaction R01086 (TRQ2_1044), as in step 3 of reaction sequence 2.
6) L-Arginine => CO2 + Ammonia. Reaction R13308. No gene is listed for this step.

[Further reactions]
L-Glutamate <=> Ammonia. L-Glutamate + NAD+ + H2O <=> 2-Oxoglutarate + Ammonia + NADH + H+ (R00243, EC 1.4.1.3). Catalysed by glutamate dehydrogenase (NAD(P)+): TRQ2_1790.
L-Glutamate <=> Ammonia. L-Glutamate + NADP+ + H2O <=> 2-Oxoglutarate + Ammonia + NADPH + H+ (R00248, EC 1.4.1.3). Catalysed by glutamate dehydrogenase (NAD(P)+): TRQ2_1790.
L-Glutamine => Ammonia. L-Glutamine + H2O <=> L-Glutamate + Ammonia (R00256, EC 3.5.1.2, 6.3.5.5). Catalysed by carbamoyl-phosphate synthase large subunit: TRQ2_0380; carbamoyl-phosphate synthase small subunit: TRQ2_0379; phosphoribosylformylglycinamidine synthase subunit PurQ / glutaminase: TRQ2_1575.
2-Oxoglutarate => L-Glutamate. L-Aspartate + 2-Oxoglutarate <=> Oxaloacetate + L-Glutamate (R00355, EC 2.6.1.1). Catalysed by aspartate aminotransferase: TRQ2_1136, TRQ2_1565.

Name of this pathway: Arginine biosynthesis - Thermotoga sp. RQ2
KEGG pathway trq00220
Class: Metabolism > Amino acid metabolism

[Modules complete in this genome]
Ornithine biosynthesis, glutamate => ornithine (M00028)
Arginine biosynthesis, ornithine => arginine (M00844)
